RNA degradation - Cupriavidus cauae
KEGG pathway ccax03018
Organism: Cupriavidus cauae (Prokaryotes > Bacteria > Betaproteobacteria > Cupriavidus)
The steps and any description are KEGG's general ones. This genome's genes are matched to them by orthology.
Class: Genetic Information Processing > Folding, sorting and degradation

The correct processing, quality control and turnover of cellular RNA molecules are critical to many aspects in the expression of genetic information. In eukaryotes, two major pathways of mRNA decay exist and both pathways are initiated by poly(A) shortening of the mRNA. In the 5' to 3' pathway, this is followed by decapping which then permits the 5' to 3' exonucleolytic degradation of transcripts. In the 3' to 5' pathway, the exosome, a large multisubunit complex, plays a key role. The exosome exists in archaeal cells, too. In bacteria, endoribonuclease E, a key enzyme involved in RNA decay and processing, organizes a protein complex called degradosome. RNase E or R interacts with the phosphate-dependent exoribonuclease polynucleotide phosphorylase, DEAD-box helicases, and additional factors in the RNA-degrading complex.

Genes
KZ686_01235: RNA pyrophosphohydrolase [K08311; EC 3.6.1.-]
KZ686_14080: Rne/Rng family ribonuclease [K08300; EC 3.1.26.12]
eno (KZ686_09210): phosphopyruvate hydratase [K01689; EC 4.2.1.11]
pnp (KZ686_08585): polyribonucleotide nucleotidyltransferase [K00962; EC 2.7.7.8]
KZ686_14480: DEAD/DEAH box helicase [K11927; EC 5.6.2.7]
KZ686_15490: DEAD/DEAH box helicase [K11927; EC 5.6.2.7]
rnr (KZ686_13095): ribonuclease R [K12573; EC 3.1.13.1]
recQ (KZ686_02425): DNA helicase RecQ [K03654; EC 5.6.2.4]
rho (KZ686_13330): transcription termination factor Rho [K03628]
dnaK (KZ686_00685): molecular chaperone DnaK [K04043]
groL (KZ686_14875): chaperonin GroEL [K04077; EC 5.6.1.7]
hfq (KZ686_13150): RNA chaperone Hfq [K03666]
KZ686_18535: RNA chaperone Hfq [K03666]
ppk1 (KZ686_13440): polyphosphate kinase 1 [K00937; EC 2.7.4.1]
ppk2 (KZ686_15060): polyphosphate kinase 2 [K22468; EC 2.7.4.34]
pcnB (KZ686_00635): polynucleotide adenylyltransferase PcnB [K00970; EC 2.7.7.19]
